L-leucine biosynthesis in Steccherinum ochraceum

Class: Amino-acid biosynthesis. Proteins placed by automatic annotation (unreviewed entries).

Sub-pathway: L-leucine from 3-methyl-2-oxobutanoate
Step 2 of 4: 3-isopropylmalate dehydratase (EC 4.2.1.33). Genes: LEU1 (EIP91_003261, A0A4R0RNW5)
  (2R,3S)-3-isopropylmalate = (2S)-2-isopropylmalate [RHEA:32287]
Step 3 of 4: 3-isopropylmalate dehydrogenase (EC 1.1.1.85). Genes: LEU2 (EIP91_008342, A0A4R0RU59)
  (2R,3S)-3-isopropylmalate + NAD(+) = 4-methyl-2-oxopentanoate + CO2 + NADH [RHEA:32271]
